# Chloroalkane and chloroalkene degradation - Rhizobium binxianense
KEGG pathway rbin00625
Organism: Rhizobium binxianense (Prokaryotes > Bacteria > Alphaproteobacteria > Rhizobium)
Projected from a reference pathway through KEGG orthologs, so not all of it need apply to this organism.
Class: Metabolism > Xenobiotics biodegradation and metabolism

[Reactions]
- Chloroacetic acid => Glycolate. Chloroacetic acid + H2O <=> Glycolate + Hydrochloric acid (R05287, EC 3.8.1.2, 3.8.1.3). Catalysed by 2-haloacid dehalogenase: PO860_12930; haloacetate dehalogenase: PO860_00560.
- trans-3-Chloro-2-propene-1-ol => trans-3-Chloroallyl aldehyde. trans-3-Chloro-2-propene-1-ol + NAD+ <=> trans-3-Chloroallyl aldehyde + NADH + H+ (R05233, EC 1.1.1.1). Catalysed by S-(hydroxymethyl)glutathione dehydrogenase / alcohol dehydrogenase: PO860_09580; alcohol dehydrogenase, propanol-preferring: PO860_04115.
- cis-3-Chloro-2-propene-1-ol => cis-3-Chloroallyl aldehyde. cis-3-Chloro-2-propene-1-ol + NAD+ <=> cis-3-Chloroallyl aldehyde + NADH + H+ (R05234, EC 1.1.1.1). Catalysed by S-(hydroxymethyl)glutathione dehydrogenase / alcohol dehydrogenase: PO860_09580; alcohol dehydrogenase, propanol-preferring: PO860_04115.
